Clusters of the STRING functional association network
Organism: Paenibacillus glucanolyticus

Oxidoreductase activity, acting on CH or CH2 groups, disulfide as acceptor, and Pyrimidine nucleoside triphosphate metabolic process: ANA78625.1, tmk, pyrG, ANA80754.1, ANA80755.1, ANA81413.1, ANA83446.1, ANA81472.1, ANA83455.1, ndk, thyA, ANA82222.1, tdk, dut
Mostly uncharacterized, incl. Helix-turn-helix XRE-family like proteins: ANA80158.1, ANA80159.1, ANA80160.1, ANA80161.1, ANA80162.1, ANA80163.1
Deoxyribose phosphate biosynthetic process, and Folic acid-containing compound biosynthetic process: tmk, ANA81413.1, ANA83455.1, thyA, ANA82222.1, tdk, dut
Uncharacterized: ANA82324.1, ANA82325.1, ANA82326.1, ANA82327.1, ANA82329.1, ANA82330.1
Ribonucleoside-diphosphate reductase complex, and CTP metabolic process: ANA78625.1, pyrG, ANA80754.1, ANA80755.1, ndk
Citrate cycle (TCA cycle), and Valine, leucine and isoleucine biosynthesis: ANA78668.1, pckA, mdh, ANA78906.1, ANA78907.1, leuB, leuA, ilvC, ANA79098.1, ANA79099.1, ANA79148.1, ANA79255.1, sdhB, sdhA, ANA79362.1, lipA, ppc, fumC, ANA79938.1, ANA79997.1, mqo, prs, ANA80335.1, ANA80839.1, ANA80913.1, ilvD, ANA83482.1, ANA81970.1, ANA81971.1, ANA81972.1, lipB, leuC, leuD, pdhA, ANA82218.1, ANA82219.1, ANA82220.1, ldh, ANA82916.1, ANA83030.1, odhA, sucD, sucC
Mixed, incl. RelA/SpoT, and D-amino acid metabolic process: ANA78662.1, ANA78663.1, pyrD, ANA78665.1, ANA78666.1, ANA81462.1, dtd, ANA83548.1
Citrate cycle (TCA cycle), and Valine, leucine and isoleucine biosynthesis: ANA78668.1, pckA, mdh, ANA78906.1, ANA78907.1, leuB, leuA, ilvC, ANA79098.1, ANA79099.1, ANA79255.1, sdhB, sdhA, ANA79362.1, ppc, fumC, ANA79997.1, mqo, ANA80335.1, ANA80839.1, ANA80913.1, ilvD, leuC, leuD, ldh, ANA82916.1, ANA83030.1, odhA, sucD, sucC
Citrate cycle (TCA cycle): pckA, mdh, ANA78906.1, ANA78907.1, sdhB, sdhA, ANA79362.1, ppc, fumC, mqo, ANA80839.1, ANA80913.1, ANA83030.1, odhA, sucD, sucC
Tricarboxylic acid cycle: ANA78906.1, ANA78907.1, sdhB, sdhA, ANA79362.1, ANA80913.1, ANA83030.1, odhA, sucD, sucC
CoA-ligase, and 3 iron, 4 sulfur cluster binding: sdhB, sdhA, ANA79362.1, sucD, sucC
Ribosomal protein: rplT, rpmI, rpsI, rplM, rplQ, rpsK, rpsM, rpmJ, infA, rplO, rpmD, rpsE, rplR, rplF, rpsH, rplE, rplX, rplN, rpsQ, rpmC, rplP, rpsC, rplV, rpsS, rplB, rplW, rplD, rplC, rpsJ, tuf, fusA, rpsG, rpsL, rplL, rplJ, rplA, rplK, rplI, rpsR, rpsF, rpmE, rplU, rpmA, rplY-2, rpsT, rpsU, rpsD, rpmB, rpmG, efp, ANA82021.1, rpsO, tsf, rpsB, rplS, rpsP, rpmF
Structural constituent of ribosome: rplT, rpmI, rpsI, rplM, rplQ, rpsK, rpsM, rpmJ, infA, rplO, rpmD, rpsE, rplR, rplF, rpsH, rplE, rplX, rplN, rpsQ, rpmC, rplP, rpsC, rplV, rpsS, rplB, rplW, rplD, rplC, rpsJ, rpsG, rpsL, rplL, rplJ, rplA, rplK, rplI, rpsR, rpsF, rpmE, rplU, rpmA, rpsT, rpsD, rpmB, rpmG, rpsO, rpsB, rplS, rpsP, rpmF
Structural constituent of ribosome: rplQ, rpsK, rpsM, rpmJ, infA, rplO, rpmD, rpsE, rplR, rplF, rpsH, rplE, rplX, rplN, rpsQ, rpmC, rplP, rpsC, rplV, rpsS, rplB, rplW, rplD, rplC, rpsJ, rpsG, rpsL, rpsD, rpsO, rpsB
rRNA-binding: rplQ, rpsK, rpsM, rplO, rplF, rplE, rplX, rplN, rpmC, rplP, rplV, rpsS, rplB, rplW, rplD, rplC
rRNA-binding: rplE, rplX, rplN, rpmC, rplP, rplV, rpsS, rplW, rplD
Mixed, incl. Large ribosomal subunit, and Ribosomal protein S13-like, H2TH: rplQ, rpsK, rpsM, rplO, rplF, rplB, rplC
Small ribosomal subunit, and K Homology domain, type 2: rpsE, rpsH, rpsQ, rpsC, rpsG, rpsD, rpsO, rpsB
Structural constituent of ribosome: rplT, rpmI, rpsI, rplM, rplL, rplJ, rplA, rplK, rplI, rpsR, rpsF, rplU, rpmA, rpsT, rpmB, rpmG, rplS, rpsP, rpmF
Structural constituent of ribosome: rpsI, rplM, rplL, rplJ, rplA, rplK, rplI, rpsR, rpsF, rplU, rpmA, rplS, rpsP
Mixed, incl. Large ribosomal subunit rRNA binding, and Ribosomal protein L7/L12, C-terminal: rpsI, rplM, rplL, rplJ, rplA, rplK
Mixed, incl. Adenylate kinase activity, and KOW (Kyprides, Ouzounis, Woese) motif.: ANA79642.1, map-2, adk, ANA79671.1, ANA79742.1
RNA polymerase, and Sigma-70 factor, region 1.2: ANA78973.1, rpoA, rpoC, rpoB, nusG, rho, sigA, rpoZ, ANA82535.1, sigA-2
RNA polymerase: rpoA, rpoC, rpoB, rpoZ, ANA82535.1
Protein targeting, and Protein carrier chaperone: secY, secE, secA, ANA80182.1, ANA80432.1, secA-2, ANA81451.1, secD, secF, ffh, ftsY
Intracellular protein transmembrane transport, and Protein carrier chaperone: secY, secE, secA, ANA80182.1, ANA80432.1, secF
Mixed, incl. Ribosomal small subunit biogenesis, and Cytosolic ribosome: truB, ANA83128.1, rbfA, infB, ANA83573.1, ANA83131.1, nusA, rimP, ANA83135.1, ANA83137.1, ANA83138.1, frr, pyrH
Mixed, incl. Cytosolic ribosome, and K homology RNA-binding domain: infB, ANA83573.1, ANA83131.1, nusA, rimP
Mixed, incl. Cytidylyltransferase family, and De novo CTP biosynthetic process: ANA83135.1, ANA83137.1, ANA83138.1, frr, pyrH
ATP synthesis: atpC, atpD, atpG, atpA, atpH, atpF, atpE, atpB
Mixed, incl. DEAD/DEAH box helicase domain, and S1 domain: ANA78616.1, cshA, ANA79347.1, ANA79422.1, ANA79876.1, dbpA, ANA80344.1, rnr, nnrE, ANA81035.1, ANA83423.1, ANA81311.1, engB, ANA81409.1, ANA81426.1, obg, ANA81990.1, ANA82370.1, ANA83563.1, pnp, ANA83194.1
RNA helicase activity, and mRNA metabolic process: ANA78616.1, cshA, ANA79347.1, ANA79876.1, dbpA, ANA81035.1, ANA83423.1, ANA81426.1, ANA81990.1, ANA83563.1, pnp
RNA helicase activity: cshA, ANA79347.1, ANA79876.1, dbpA, ANA81035.1
GTP binding domain, and Peptidyl-proline modification: ANA79422.1, ANA81311.1, engB, ANA81409.1, obg, ANA83194.1
Valine, leucine and isoleucine biosynthesis: ANA78668.1, leuB, leuA, ilvC, ANA79098.1, ANA79099.1, ANA79255.1, ANA79997.1, ilvD, leuC, leuD
tRNA aminoacylation for protein translation, and glutaminyl-tRNA synthase (glutamine-hydrolyzing) activity: tyrS, pheT, pheS, trpS, gatB, gatA, gatC, gltX, glnS, ANA79915.1, ANA79941.1, ANA79975.1, trpS-2, lysS, serS, metG, proS, ANA81389.1, ANA81411.1, valS, hisS, aspS, ANA81468.1, leuS, ileS, tyrS-2, lysS-2, metG-2, asnS, ANA82365.1, thrS-2, ANA82615.1, ANA82783.1, ANA82890.1, proS-2
tRNA aminoacylation for protein translation: tyrS, pheT, pheS, glnS, ANA79975.1, lysS, serS, metG, proS, ANA81389.1, ANA81411.1, valS, hisS, aspS, ANA81468.1, leuS, ileS, tyrS-2, lysS-2, metG-2, ANA82365.1, thrS-2, ANA82615.1, proS-2
tRNA aminoacylation for protein translation: tyrS, pheT, pheS, glnS, ANA79975.1, lysS, serS, metG, proS, ANA81389.1, leuS, ileS, tyrS-2, lysS-2, metG-2, ANA82365.1, thrS-2, ANA82615.1, proS-2
Aminoacyl-tRNA synthetase: tyrS, pheT, pheS, glnS, metG, proS, ANA81389.1, leuS, ileS, tyrS-2, metG-2, ANA82365.1, proS-2
Aminoacyl-tRNA synthetase, class Ia, anticodon-binding, and Glutamine-tRNA synthetase: glnS, metG, ANA81389.1, leuS, ileS, metG-2, ANA82365.1, proS-2
